Organism: Abiotrophia defectiva FDAARGOS 785, genome GCF_013267415.1 (Bacilli); 1 of 11 orthologous groups of one pathway present.

- PrsA, Phosphoribosylpyrophosphate synthetase (COG0462; EC 2.7.6.1): FOC79_RS02725 (WP_023391319.1, 331 aa)
  D-ribose 5-phosphate + ATP = 5-phospho-alpha-D-ribose 1-diphosphate + AMP + H(+)
Not found in this genome: HisG (COG0040), HisI2 (COG0140), HisI1 (COG0139), HisA (COG0106), HisF (COG0107), HisH (COG0118), HisB2 (COG0131), HisB1/GmhB (COG0241), HIS2 (COG1387), HisD (COG0141)

Pathway or system: Histidine biosynthesis.
